EMBL GEMs Moraxella cuniculi DSM 21768: Fatty Acid Metabolism
Organism: Moraxella cuniculi DSM 21768
4 reactions and 1 gene.
The model file names no subsystems; reactions are grouped by the subsystem or pathway that their identifiers have in BiGG, VMH, KEGG or MetaCyc, so a group may be only a fragment of its pathway.

- H+ + NADPH + O2 + Palmitoyl-CoA (n-C16:0CoA) -> 2 H2O + Hexadecenoyl-CoA (n-C16:1CoA) + NADP+ in the cytosol. Palmitoyl CoA desaturase  n C160CoA   n C161CoA (EC 1.14.19.1), encoded by WP_076554213.1.
- H+ + NADPH + O2 + Stearoyl-CoA (n-C18:0CoA) -> 2 H2O + NADP+ + Octadecenoyl-CoA (n-C18:1CoA) in the cytosol. Stearoyl CoA desaturase  n C180CoA   n C181CoA (EC 1.14.19.1), encoded by WP_076554213.1.
- ATP + 9 CoA + 7 FAD + 8 H2O + 8 NAD+ + Octadecenoate (n-C18:1) -> 9 Acetyl-CoA + AMP + 7 FADH2 + 8 H+ + 8 NADH + Diphosphate in the cytosol. FAO10, no gene assigned.
- H2O + Phosphatidyl 1D myo inositol -> 1,2-Diacyl-sn-glycerol (dihexadecanoyl, n-C16:0) + H+ + 1D-myo-Inositol 1-phosphate in the cytosol. PLCD, no gene assigned.